L-threonine degradation via oxydo-reductase pathway in Antarctobacter heliothermus

Class: Amino-acid degradation. Proteins placed by automatic annotation (unreviewed entries).

Sub-pathway: glycine from L-threonine
Step 2 of 2: glycine C-acetyltransferase (EC 2.3.1.29). Genes: kbl (ANTHELSMS3_02421, A0A222E4F1)
  glycine + acetyl-CoA = (2S)-2-amino-3-oxobutanoate + CoA [RHEA:20736]
